Peptidoglycan biosynthesis in Myroides phaeus

Class: Cell wall biogenesis. Proteins placed by automatic annotation (unreviewed entries).

Member: D-alanine--D-alanine ligase (EC 6.3.2.4). Genes: ddl (SAMN05421818_11469, A0A1G8F5U9)
  2 D-alanine + ATP = D-alanyl-D-alanine + ADP + phosphate + H(+) [RHEA:11224]
Member: UDP-N-acetylmuramate dehydrogenase (EC 1.3.1.98). Genes: murB (SAMN05421818_11518, A0A1G8F8K6)
  UDP-N-acetyl-alpha-D-muramate + NADP(+) = UDP-N-acetyl-3-O-(1-carboxyvinyl)-alpha-D-glucosamine + NADPH + H(+) [RHEA:12248]
Member: glutamate racemase (EC 5.1.1.3). Genes: murI (SAMN05421818_10321, A0A1G8BYD3)
  L-glutamate = D-glutamate [RHEA:12813]
Member: UDP-N-acetylmuramoyl-L-alanine--D-glutamate ligase (EC 6.3.2.9). Genes: murD (SAMN05421818_10246, A0A1G8BFR6)
  UDP-N-acetyl-alpha-D-muramoyl-L-alanine + D-glutamate + ATP = UDP-N-acetyl-alpha-D-muramoyl-L-alanyl-D-glutamate + ADP + phosphate + H(+) [RHEA:16429]
Member: UDP-N-acetylglucosamine 1-carboxyvinyltransferase (EC 2.5.1.7). Genes: murA (SAMN05421818_11283, A0A1G8EU94)
  phosphoenolpyruvate + UDP-N-acetyl-alpha-D-glucosamine = UDP-N-acetyl-3-O-(1-carboxyvinyl)-alpha-D-glucosamine + phosphate [RHEA:18681]
Member: UDP-N-acetylmuramate--L-alanine ligase (EC 6.3.2.8). Genes: murC (SAMN05421818_10249, A0A1G8BGJ1)
  UDP-N-acetyl-alpha-D-muramate + L-alanine + ATP = UDP-N-acetyl-alpha-D-muramoyl-L-alanine + ADP + phosphate + H(+) [RHEA:23372]
Member: UDP-N-acetylmuramoyl-L-alanyl-D-glutamate--2,6-diaminopimelate ligase (EC 6.3.2.13). Genes: murE (SAMN05421818_10244, A0A1G8BFL1)
  UDP-N-acetyl-alpha-D-muramoyl-L-alanyl-D-glutamate + meso-2,6-diaminopimelate + ATP = UDP-N-acetyl-alpha-D-muramoyl-L-alanyl-gamma-D-glutamyl-meso-2,6-diaminopimelate + ADP + phosphate + H(+) [RHEA:23676]
Member: peptidoglycan glycosyltransferase (EC 2.4.99.28). Genes: mtgA (SAMN05421818_10919, A0A1G8E201)
  [GlcNAc-(1->4)-Mur2Ac(oyl-L-Ala-gamma-D-Glu-L-Lys-D-Ala-D-Ala)](n)-di-trans,octa-cis-undecaprenyl diphosphate + beta-D-GlcNAc-(1->4)-Mur2Ac(oyl-L-Ala-gamma-D-Glu-L-Lys-D-Ala-D-Ala)-di-trans,octa-cis-undecaprenyl diphosphate = [GlcNAc-(1->4)-Mur2Ac(oyl-L-Ala-gamma-D-Glu-L-Lys-D-Ala-D-Ala)](n+1)-di-trans,octa-cis-undecaprenyl diphosphate + di-trans,octa-cis-undecaprenyl diphosphate + H(+) [RHEA:23708]
Member: UDP-N-acetylmuramoyl-tripeptide--D-alanyl-D-alanine ligase (EC 6.3.2.10). Genes: murF (SAMN05421818_11510, A0A1G8F883)
  D-alanyl-D-alanine + UDP-N-acetyl-alpha-D-muramoyl-L-alanyl-gamma-D-glutamyl-meso-2,6-diaminopimelate + ATP = UDP-N-acetyl-alpha-D-muramoyl-L-alanyl-gamma-D-glutamyl-meso-2,6-diaminopimeloyl-D-alanyl-D-alanine + ADP + phosphate + H(+) [RHEA:28374]
Member: phospho-N-acetylmuramoyl-pentapeptide-transferase (EC 2.7.8.13). Genes: mraY (SAMN05421818_10245, A0A1G8BFP7)
  UDP-N-acetyl-alpha-D-muramoyl-L-alanyl-gamma-D-glutamyl-meso-2,6-diaminopimeloyl-D-alanyl-D-alanine + di-trans,octa-cis-undecaprenyl phosphate = di-trans,octa-cis-undecaprenyl diphospho-N-acetyl-alpha-D-muramoyl-L-alanyl-D-glutamyl-meso-2,6-diaminopimeloyl-D-alanyl-D-alanine + UMP [RHEA:28386]
Member: undecaprenyldiphospho-muramoylpentapeptide beta-N-acetylglucosaminyltransferase (EC 2.4.1.227). Genes: murG (SAMN05421818_10248, A0A1G8BG62)
  di-trans,octa-cis-undecaprenyl diphospho-N-acetyl-alpha-D-muramoyl-L-alanyl-D-glutamyl-meso-2,6-diaminopimeloyl-D-alanyl-D-alanine + UDP-N-acetyl-alpha-D-glucosamine = di-trans,octa-cis-undecaprenyl diphospho-[N-acetyl-alpha-D-glucosaminyl-(1->4)]-N-acetyl-alpha-D-muramoyl-L-alanyl-D-glutamyl-meso-2,6-diaminopimeloyl-D-alanyl-D-alanine + UDP + H(+) [RHEA:31227]
Other members. Genes: SAMN05421818_103140 (A0A1G8C5H8)
